Gluconeogenesis in Corynebacterium hylobatis

Class: Carbohydrate biosynthesis. Proteins placed by automatic annotation (unreviewed entries).

Member: phosphoenolpyruvate carboxykinase (GTP) (EC 4.1.1.32). Genes: pckG (EAH68_03640, A0A430I065)
  oxaloacetate + GTP = phosphoenolpyruvate + GDP + CO2 [RHEA:10388]
Member: fructose-bisphosphatase (EC 3.1.3.11). Genes: glpX (EAH68_02145, A0A3S0BJC5)
  beta-D-fructose 1,6-bisphosphate + H2O = beta-D-fructose 6-phosphate + phosphate [RHEA:11064]
Member: pyruvate, water dikinase (EC 2.7.9.2). Genes: EAH68_01450 (A0A3R9ZKC9), EAH68_13635 (A0A430HUU6)
  pyruvate + ATP + H2O = phosphoenolpyruvate + AMP + phosphate + 2 H(+) [RHEA:11364]
Member: glucose-6-phosphate isomerase (EC 5.3.1.9). Genes: pgi (EAH68_14145, A0A430HUL8)
  alpha-D-glucose 6-phosphate = beta-D-fructose 6-phosphate [RHEA:11816]
Member: triose-phosphate isomerase (EC 5.3.1.1). Genes: tpiA (EAH68_07670, A0A3R9ZEC5)
  D-glyceraldehyde 3-phosphate = dihydroxyacetone phosphate [RHEA:18585]
Member: pyruvate carboxylase (EC 6.4.1.1). Genes: EAH68_11010 (A0A430HW31)
  hydrogencarbonate + pyruvate + ATP = oxaloacetate + ADP + phosphate + H(+) [RHEA:20844]
